One subsystem of EMBL GEMs Microvirga lotononidis WSM3557, a genome-scale metabolic model of Microvirga lotononidis WSM3557: 15 reactions and 10 genes.
The model file names no subsystems; reactions are grouped by the subsystem or pathway that their identifiers have in BiGG, VMH, KEGG or MetaCyc, so a group may be only a fragment of its pathway.

1. 3-deoxy -D-manno-octulosonic -acid 8-phosphate synthase, EC 2.5.1.55
   D-Arabinose 5-phosphate + H2O + Phosphoenolpyruvate => 3-Deoxy-D-manno-octulosonate 8-phosphate + Phosphate  (cytosol)
   Genes: WP_009491171.1

2. 3-deoxy-manno-octulosonate-8-phosphatase, EC 3.1.3.45
   H2O + 3-Deoxy-D-manno-octulosonate 8-phosphate => 3-Deoxy-D-manno-2-octulosonate + Phosphate  (cytosol)

3. 3-deoxy-manno-octulosonate cytidylyltransferase, EC 2.7.7.38
   CTP + 3-Deoxy-D-manno-2-octulosonate => CMP-3-deoxy-D-manno-octulosonate + Diphosphate  (cytosol)
   Genes: WP_009494583.1

4. 3-deoxy-D-manno-octulosonic acid transferase, EC 2.4.99.12
   CMP-3-deoxy-D-manno-octulosonate + 2,3,2'3'-Tetrakis(beta-hydroxymyristoyl)-D-glucosaminyl-1,6-beta-D-glucosamine 1,4'-bisphosphate => CMP + H+ + KDO-lipid IV(A)  (cytosol)
   Genes: WP_009763866.1

5. 3-deoxy-D-manno-octulosonic acid transferase, EC 2.4.99.13
   CMP-3-deoxy-D-manno-octulosonate + KDO-lipid IV(A) => CMP + H+ + KDO(2)-lipid IV(A)  (cytosol)
   Genes: WP_009763866.1

6. Galactosyltransferase LPS O antigen biosynthesis
   Undecaprenyl phosphate + UDPgalactose => UMP + Undecaprenyl-diphosphate-galactose  (cytosol)

7. Rhamnosyl transferase LPS O antigen biosynthesis
   DTDP-L-rhamnose + Undecaprenyl-diphosphate-galactose => DTDP + H+ + Undecaprenyl-diphosphate-galactose-rhamnose  (cytosol)

8. Mannosyl transferase LPS O antigen biosynthesis
   GDP-D-mannose + Undecaprenyl-diphosphate-galactose-rhamnose => GDP + H+ + Undecaprenyl-diphosphate-galactose-rhamnose-mannose  (cytosol)

9. Abequosyl transferase LPS O antigen biosynthesis
   Undecaprenyl-diphosphate-galactose-rhamnose-mannose + CDP-abequose => CDP + H+ + Undecaprenyl diphosphate galactose-rhamnose-mannose-abequose  (cytosol)

10. UDP-N-acetylglucosamine acyltransferase, EC 2.3.1.129
   (R)-3-Hydroxytetradecanoyl-[acyl-carrier protein] + UDP-N-acetyl-D-glucosamine <=> Acyl carrier protein + UDP-3-O-(3-hydroxytetradecanoyl)-N-acetylglucosamine  (cytosol)
   Genes: WP_009491150.1 or (WP_009491150.1 and WP_009764365.1)

11. UDP-3-O-acetylglucosamine deacetylase, EC 3.5.1.108
   H2O + UDP-3-O-(3-hydroxytetradecanoyl)-N-acetylglucosamine => Acetate + UDP-3-O-(3-hydroxytetradecanoyl)-D-glucosamine  (cytosol)
   Genes: WP_009764017.1

12. UDP-3-O-(3-hydroxymyristoyl)glucosamine acyltransferase, EC 2.3.1.191
   (R)-3-Hydroxytetradecanoyl-[acyl-carrier protein] + UDP-3-O-(3-hydroxytetradecanoyl)-D-glucosamine => Acyl carrier protein + H+ + UDP-2,3-bis(3-hydroxytetradecanoyl)glucosamine  (cytosol)
   Genes: WP_009491148.1

13. Lipid A disaccaride synthase, EC 2.4.1.182
   2,3-Bis(3-hydroxytetradecanoyl)-beta-D-glucosaminyl 1-phosphate + UDP-2,3-bis(3-hydroxytetradecanoyl)glucosamine => H+ + Lipid A Disaccharide + UDP  (cytosol)
   Genes: WP_009491152.1

14. Tetraacyldisaccharide 4'kinase, EC 2.7.1.130
   ATP + Lipid A Disaccharide => ADP + H+ + 2,3,2'3'-Tetrakis(beta-hydroxymyristoyl)-D-glucosaminyl-1,6-beta-D-glucosamine 1,4'-bisphosphate  (cytosol)
   Genes: WP_009763865.1

15. UDP-sugar hydrolase, EC 3.6.1.54
   H2O + UDP-2,3-bis(3-hydroxytetradecanoyl)glucosamine => 2 H+ + 2,3-Bis(3-hydroxytetradecanoyl)-beta-D-glucosaminyl 1-phosphate + UMP  (cytosol)
   Genes: WP_009764257.1

Genes: WP_009494583.1, WP_009491171.1, WP_009491152.1, WP_009763866.1, WP_009763865.1, WP_009491148.1, WP_009491150.1, WP_009764365.1, WP_009764017.1, WP_009764257.1

Subsystem: Lipopolysaccharide Biosynthesis / Recycling